EMBL GEMs Mariprofundus ferrooxydans PV 1, a genome-scale metabolic model of Mariprofundus ferrooxydans PV 1: subsystems with one or two reactions
The model file names no subsystems; reactions are grouped by the subsystem or pathway that their identifiers have in BiGG, VMH, KEGG or MetaCyc, so a group may be only a fragment of its pathway.

Aminosugars metabolism
1. Phosphoacetylglucosamine mutase (ACGAMPM), EC 5.4.2.3
   N-Acetyl-D-glucosamine 6-phosphate <-> N-Acetyl-D-glucosamine 1-phosphate  (cytosol)

Fatty Acid Degradation
1. Acyl-CoA dehydrogenase (hexanoyl-CoA) (ACOAD2), EC 1.3.1.44
   H+ + Trans-Hex-2-enoyl-CoA + NADH -> Hexanoyl-CoA (n-C6:0CoA) + NAD+  (cytosol)
   Genes: WP_040881818.1
2. Fatty acid  CoA ligase  tetradecanoate (FACOAL140)
   ATP + CoA + Tetradecanoate (n-C14:0) -> AMP + Diphosphate + Tetradecanoyl-CoA (n-C14:0CoA)  (cytosol)
   Genes: WP_009850653.1

Nucleotides
1. Adenylate kinase (d form) (ADKd)
   DAMP + DATP <-> 2 DADP  (cytosol)
   Genes: WP_009849475.1

Thiamine metabolism
1. 4 amino 5 hydroxymethyl 2 methylpyrimidine synthetase (AHMMPS)
   5-amino-1-(5-phospho-D-ribosyl)imidazole + 2 H+ -> 4-Amino-5-hydroxymethyl-2-methylpyrimidine + Glycolaldehyde + Phosphate  (cytosol)

Coenzymes and prosthetic groups
1. 4 amino 5 hydroxymethyl 2 methylpyrimidine synthetase (AHMMPS_1)
   5-amino-1-(5-phospho-D-ribosyl)imidazole + H2O -> 4-Amino-5-hydroxymethyl-2-methylpyrimidine + Glycolaldehyde + 0.5 O2 + Phosphate  (cytosol)

IMP Biosynthesis
1. Phosphoribosylaminoimidazole carboxylase (AIRCr), EC 4.1.1.21
   5-amino-1-(5-phospho-D-ribosyl)imidazole + CO2 <-> 5-amino-1-(5-phospho-D-ribosyl)imidazole-4-carboxylate + H+  (cytosol)
   Genes: WP_009849840.1

Stickland Reaction
1. D-alanine transaminase (ALATA_D), EC 2.6.1.21
   2-Oxoglutarate + D-Alanine <-> D-Glutamate + Pyruvate  (cytosol)
   Genes: WP_081442012.1

Glycerolipid metabolism
1. Alcohol dehydrogenase  glycerol  NADP (ALCD19y), EC 1.1.1.72
   D-Glyceraldehyde + H+ + NADPH -> Glycerol + NADP+  (cytosol)
   Genes: WP_040881856.1

Redox Metabolism
1. Peroxidase (multiple substrates) (PRDX), EC 1.11.1.7
   Hydrogen peroxide + Methanol -> Formaldehyde + 2 H2O  (cytosol)
2. Aldehyde dehydrogenase  formaldehyde  NAD (ALDD1), EC 1.2.1.46
   Formaldehyde + H2O + NAD+ -> Formate + 2 H+ + NADH  (cytosol)
   Genes: WP_040881800.1

Sulfur metabolism
1. Adenosine 5'-phosphosulfate reductase; (APSR), EC 1.8.4.10
   Adenosine 5'-phosphosulfate + Reduced thioredoxin -> AMP + 2 H+ + Sulfite + Oxidized thioredoxin  (cytosol)
   Genes: WP_009850369.1 or WP_040881378.1
2. Thiosulfate Reductase (TSULR3e), EC 2.8.1.3
   2 Reduced glutathione + Thiosulfate <-> Oxidized glutathione + Hydrogen sulfide + Sulfite  (cytosol)

ATP-driven transport
1. L-asparagine transport via ABC system (ASNabc)
   ATP [cytosol] + H2O [cytosol] + L-Asparagine [extracellular space] -> ADP [cytosol] + L-Asparagine [cytosol] + H+ [cytosol] + Phosphate [cytosol]

Cellulose Metabolism
1. Cellobiose phosphorylase (CEPA), EC 2.4.1.20
   Phosphate + Cellobiose <-> D-Glucose 1-phosphate + D-Glucose  (cytosol)

Membrane bioenergetics
1. Menauinol oxidase  72 protons (CYTB_B3)
   4 H+ [cytosol] + 0.5 O2 [cytosol] + Menaquinol 7 [cytosol] -> H2O [cytosol] + 4 H+ [extracellular space] + Menaquinone 7 [cytosol]
2. NADH dehydrogenase  Menaquinone 7  no proton (NADH4)
   H+ + NADH + Menaquinone 7 -> NAD+ + Menaquinol 7  (cytosol)
   Genes: WP_009850974.1

Pyrimidine metabolism
1. DCMP deaminase (DCMPDA), EC 3.5.4.12
   DCMP + H+ + H2O <-> DUMP + Ammonium  (cytosol)
   Genes: WP_009849413.1
2. DCTP deaminase (DCTPD2), EC 3.5.4.13
   CTP + H+ + H2O -> Ammonium + UTP  (cytosol)
   Genes: WP_009850188.1

Purine metabolism
1. Deoxyguanosine kinase (DGNSK), EC 2.7.1.113, 2.7.1.145, 2.7.1.74
   ATP + Deoxyguanosine -> ADP + DGMP + H+  (cytosol)
   Genes: WP_009851735.1
2. Gnnuc (GNNUC), EC 3.2.2.8
   Guanosine + H2O -> Guanine + D-Ribose  (cytosol)

Folate biosynthesis
1. Dihydroneopterin aldolase (DHNPA_1)
   Dihydroneopterin -> Glycolaldehyde + 2 Amino 4 hydroxy 6 hydroxymethyl 7 8 dihydropteridine  (cytosol)
2. Dihydropteroate synthase (DHPS)
   4-Aminobenzoate + 2 Amino 4 hydroxy 6 hydroxymethyl 7 8 dihydropteridine -> Dihydropteroate + H2O  (cytosol)
   Genes: WP_009849795.1

Riboflavin metabolism
1. GTP cyclohydrolase II (GTPCII)
   GTP + 3 H2O -> Formate + 2 H+ + Diphosphate + 2 5 Diamino 6 hydroxy 4 5 phosphoribosylamino pyrimidine  (cytosol)
2. Diaminohydroxyphosphoribosylaminopyrimidine deaminase (DHPPDA)
   H+ + H2O + 2 5 Diamino 6 hydroxy 4 5 phosphoribosylamino pyrimidine -> 5-Amino-6-(5'-phosphoribosylamino)uracil + Ammonium  (cytosol)
   Genes: WP_009851604.1

Nucleotides and nucleic acids
1. Deoxyinosine kinase (DINSK)
   ATP + Deoxyinosine -> ADP + DIMP  (cytosol)
   Genes: WP_009851735.1

Fatty Acid Metabolism
1. Fatty acid oxidation (octadecanoate) (FAO3)
   ATP + 9 CoA + 8 FAD + 8 H2O + 8 NAD+ + Octadecanoate (n-C18:0) -> 9 Acetyl-CoA + AMP + 8 FADH2 + 8 H+ + 8 NADH + Diphosphate  (cytosol)

Fructose and mannose metabolism
1. D Fructose 1 phosphate D glyceraldehyde 3 phosphate lyase (FBA2), EC 4.1.2.13
   D-Fructose 1-phosphate <-> Dihydroxyacetone phosphate + D-Glyceraldehyde  (cytosol)
   Genes: WP_009851479.1
2. Mannose 1 phosphate guanylyltransferase (MAN1PT), EC 2.7.7.13
   GTP + H+ + D-Mannose 1-phosphate -> GDP-D-mannose + Diphosphate  (cytosol)
   Genes: WP_009850349.1

Glycine, serine and threonine metabolism
1. Glycine-cleavage complex (GCCa), EC 1.4.4.2
   Glycine + H+ + Lipoylprotein -> CO2 + S Aminomethyldihydrolipoylprotein  (cytosol)
   Genes: WP_009850106.1 and WP_018294187.1
2. SER AL (SER_AL), EC 4.3.1.19
   L-Serine -> H+ + Pyruvate + Ammonia  (cytosol)
   Genes: WP_009850637.1

One carbon pool by folate
1. Glycine cleavage complex (GCCb), EC 2.1.2.10
   5,6,7,8-Tetrahydrofolate + S Aminomethyldihydrolipoylprotein -> 5,10-Methylenetetrahydrofolate + Ammonium + Dihydrolipolprotein  (cytosol)
   Genes: WP_009850109.1

Membrane Metabolism
1. GGLUCT2
   5 L Glutamyl L alanine -> L-Alanine + 5-Oxoproline  (cytosol)

Glyoxylate Metabolism
1. Glycerate kinase (GLYCK), EC 2.7.1.31
   ATP + (R)-Glycerate -> 3-Phospho-D-glycerate + ADP + H+  (cytosol)
   Genes: WP_009851534.1
2. Glycolate dehydrogenase (NAD) (GLYCLTDx), EC 1.1.1.79
   Glyoxylate + H+ + NADH -> Glycolate + NAD+  (cytosol)
   Genes: WP_009850782.1

Glyoxylate and dicarboxylate metabolism
1. Glycolate oxidase (GLYCTO1), EC 1.1.3.15
   Glycolate + O2 -> Glyoxylate + Hydrogen peroxide  (cytosol)
   Genes: WP_009849143.1 or (WP_009849217.1 and WP_009849218.1 and WP_009849219.1)
2. Serine-glyoxilate aminotransferase (SPT_syn), EC 2.6.1.45
   Glyoxylate + L-Serine <-> Glycine + Hydroxypyruvate  (cytosol)

Glutathione metabolism
1. Glutathione hydralase (periplasmic) (GTHRDH_syn), EC 3.4.19, 3.4.19.13
   Reduced glutathione + H2O -> Cys-Gly + L-Glutamate  (cytosol)
   Genes: WP_009851733.1
2. 5-Oxoproline amidohydrolase (ATP-hydrolysing) (ir) (OPAH), EC 3.5.2.9
   ATP + 2 H2O + 5-Oxoproline -> ADP + L-Glutamate + H+ + Phosphate  (cytosol)
   Genes: WP_009850611.1 or WP_009850612.1

Other Amino Acid Metabolism
1. G glutamyltransferase (GTMLT), EC 2.3.2.2
   L-Alanine + Reduced glutathione -> Cys-Gly + 5 L Glutamyl L alanine  (cytosol)
   Genes: WP_009849971.1

Butanoate metabolism
1. HCO3 equilibration reaction (HCO3E), EC 4.2.1.1
   CO2 + H2O <-> H+ + Bicarbonate  (cytosol)
   Genes: WP_009849337.1 or WP_009850594.1 (can also be spontaneous)

Starch and sucrose metabolism
1. Alpha glucosidase (MALT), EC 3.2.1.20
   H2O + Maltose -> 2 D-Glucose  (cytosol)
   Genes: WP_009850710.1

Carbohydrates and related molecules
1. Methyl cis aconitase (MCA)
   2-Methylcitrate <-> Methylisocitrate  (cytosol)

Polyprenyl Metabolism
1. 2C-methyl-D-erythritol 2,4 cyclodiphosphate dehydratase (MECDPDH)
   2-C-methyl-D-erythritol 2,4-cyclodiphosphate + H+ -> 1-hydroxy-2-methyl-2-(E)-butenyl 4-diphosphate + H2O  (cytosol)
   Genes: WP_009850323.1

Inositol phosphate metabolism
1. Myo Inositol 1 phosphate synthase (MI1PS), EC 5.5.1.4
   D-Glucose 6-phosphate -> 1D-myo-Inositol 1-phosphate  (cytosol)

Other
1. Ammomnium proton dissociation (NH3c)
   H+ + Ammonia <-> Ammonium  (cytosol)
   Genes: none (spontaneous)

Biomass and maintenance functions
1. Nucleoside-triphosphatase (ATP) (NTP1), EC 3.6.4.9
   ATP + H2O -> ADP + H+ + Phosphate  (cytosol)
   Genes: WP_009849083.1 or WP_009849796.1 or WP_009850820.1
2. ATP maintenance requirement (ATPM), EC 3.6.1.15, 3.6.1.3, 3.6.1.5
   ATP + H2O -> ADP + H+ + Phosphate  (cytosol)
   Genes: none (spontaneous)

Nitrite metabolism
1. NTRARz
   Nitrate + Reduced thioredoxin -> H2O + Nitrite + Oxidized thioredoxin  (cytosol)
   Genes: WP_009851586.1

Aromatic Acid Breakdown
1. Phenylacetic acid transport via outer membrane porin (PACt1)
   Phenylacetic acid [extracellular space] <-> Phenylacetic acid [periplasm]
   Genes: WP_009850112.1

Gluconeogenesis
1. Pyruvate dehydrogenase (lipoamide) (PDHa), EC 1.2.4.1
   H+ + Pyruvate + Lipoamide -> CO2 + S-Acetyldihydrolipoamide  (cytosol)
   Genes: WP_009850092.1
2. Pyruvate dehydrogenase (dihydrolipoamide) reversible (PDHbr), EC 2.3.1.12
   CoA + S-Acetyldihydrolipoamide <-> Acetyl-CoA + Dihydrolipoamide  (cytosol)

Respiration
1. Polyphosphate kinase (PPK2r)
   ATP + Diphosphate -> ADP + Inorganic triphosphate  (cytosol)
   Genes: WP_009849179.1 or WP_009851726.1
2. Polyphosphate kinase (PPKr)
   ATP + Phosphate -> ADP + Diphosphate  (cytosol)
   Genes: WP_009849179.1

Putative Transporters
1. 3-phenylpropionate transport via proton symport, reversible (PPPNt2r)
   H+ [extracellular space] + Phenylpropanoate [extracellular space] <-> H+ [cytosol] + Phenylpropanoate [cytosol]
   Genes: WP_009850093.1

Calvin cycle/Pentose phosphate pathway
1. Phosphoribulokinase (PRUK), EC 2.7.1.19
   ATP + D-Ribulose 5-phosphate -> ADP + H+ + D-Ribulose 1,5-bisphosphate  (cytosol)

Alternate Carbon source
1. Raffinose hydrolase (RAFHpp), EC 3.2.1.26
   H2O + Raffinose -> D-Fructose + Melibiose  (periplasm)

Carbon fixation
1. Ribulose-bisphosphate carboxylase (RBCh), EC 4.1.1.39
   O2 + D-Ribulose 1,5-bisphosphate -> 2-Phosphoglycolate + 3-Phospho-D-glycerate + 2 H+  (cytosol)
   Genes: WP_009850043.1 and WP_009850044.1

Pentose and glucuronate interconversions
1. RBK Dr (RBK_Dr), EC 2.7.1.16, 2.7.1.47
   ATP + D-Ribulose -> ADP + H+ + D-Ribulose 5-phosphate  (cytosol)

Glycogen and sucrose metabolism
1. Sucrose phosphate synthase (SPS), EC 2.4.1.14
   D-Fructose 6-phosphate + UDPglucose -> H+ + Sucrose 6-phosphate + UDP  (cytosol)
   Genes: WP_009851415.1
2. Sucrose-phosphate phosphatase (SPP), EC 3.1.3.24
   H2O + Sucrose 6-phosphate -> Phosphate + Sucrose  (cytosol)
   Genes: WP_009851414.1

Cofactor and Prosthetic Group Metabolism
1. Hydrogen peroxide reductase (thioredoxin) (THIORDXi), EC 1.11.1.16
   Hydrogen peroxide + Reduced thioredoxin -> 2 H2O + Oxidized thioredoxin  (cytosol)
   Genes: (WP_009849258.1 and WP_009850792.1) or (WP_009849258.1 and WP_009851041.1)

Glycine, serine, alanine, and threonine metabolism
1. L-allo-Threonine Aldolase (THRA2i), EC 4.1.2.5
   L-Allo-threonine -> Acetaldehyde + Glycine  (cytosol)
   Genes: WP_009851319.1
2. Threonine aldolase (THRAi), EC 4.1.2.5
   L-Threonine -> Acetaldehyde + Glycine  (cytosol)
   Genes: WP_009851319.1

Tryptophan metabolism
1. Tryptophan transaminase (TRPTA), EC 2.6.1.27
   2-Oxoglutarate + L-Tryptophan <-> L-Glutamate + Indolepyruvate  (cytosol)
   Genes: WP_009850204.1

Aminosugar metabolism
1. UDP-N-acetyl-D-glucosamine 2-epimerase (Hydrolysis) (UAG2EMA), EC 5.1.3.7
   H2O + UDP-N-acetyl-D-glucosamine -> N-Acetyl-D-mannosamine + H+ + UDP  (cytosol)
   Genes: WP_040881551.1